Two-component system - Alloacidobacterium dinghuense
KEGG pathway adin02020
Organism: Alloacidobacterium dinghuense (Prokaryotes > Bacteria > Acidobacteriota > Alloacidobacterium)
Genes are placed on KEGG's reference pathway by orthology. The organism may not use every step.
Class: Environmental Information Processing > Signal transduction

Two-component signal transduction systems enable bacteria to sense, respond, and adapt to changes in their environment or in their intracellular state. Each two-component system consists of a sensor protein-histidine kinase (HK) and a response regulator (RR). In the prototypical two-component pathway, the sensor HK phosphorylates its own conserved His residue in response to a signal(s) in the environment. Subsequently, the phosphoryl group of HK is transferred onto a specific Asp residue on the RR. The activated RR can then effect changes in cellular physiology, often by regulating gene expression. Two-component pathways thus often enable cells to sense and respond to stimuli by inducing changes in transcription.

Interactions and regulation (reference wiring, genes placed by orthology):
* Orthophosphate is linked to H7849_14085 [phoR]/H7849_09880 [phoR] (relation type not given).
* H7849_14085 [phoR]/H7849_09880 [phoR] activates H7849_10410 [phoB1]/H7849_16645 [phoB1]/H7849_09465 [phoB1] by phosphorylation.
* H7849_01525 [cpxA] activates H7849_01520 [cpxR] by phosphorylation.
* H7849_01520 [cpxR] induces expression of H7849_10315 [degP] group (H7849_10315 [degP], H7849_10475 [degP], H7849_22720 [degP], H7849_09065 [degP]).
* Copper is linked to H7849_00570 [cusS] (relation type not given).
* H7849_00570 [cusS] activates H7849_00575 [cusR] by phosphorylation.
* H7849_00575 [cusR] induces expression of H7849_17340 [cusB] and H7849_17335 [cusA].
* Potassium cation activates H7849_11535 [kdpD]/H7849_14090 [kdpD].
* H7849_11535 [kdpD]/H7849_14090 [kdpD] activates H7849_11540 [kdpE] by phosphorylation.
* H7849_11540 [kdpE] induces expression of kdpA, kdpB and kdpC.
* H7849_06085 [desK] activates H7849_06080 [desR] by phosphorylation.
* H7849_03840 [glnD] activates H7849_03845 [glnB].
* Nitrogen is linked to H7849_00145 [ntrY] (relation type not given).
* H7849_00145 [ntrY] activates H7849_00140 [ntrX] by phosphorylation.
* H7849_00140 [ntrX] induces expression of H7849_13415 [nifA].
* H7849_10570 [rpoN] induces expression of H7849_14190 [pilA].
* The complex of H7849_04830 [cheA] + H7849_11055 [mcp] + H7849_04835 [cheW] activates H7849_04840 [cheY]/H7849_09735 [cheY] and H7849_17425 [cheB] group (H7849_17425 [cheB], H7849_04845 [cheB], H7849_17415 [cheBR], H7849_22090 [cheBR]) by phosphorylation.
* H7849_17425 [cheB] group inhibits H7849_11055 [mcp] by demethylation.
* H7849_04850 [cheR] group (H7849_04850 [cheR], H7849_06040 [cheR], H7849_17415 [cheBR], H7849_22090 [cheBR]) activates H7849_11055 [mcp] by methylation.
* Oxygen is linked to H7849_13480 [fixL] (relation type not given).
* flgM inhibits H7849_09755 [fliA].

Genes:
* H7849_14085: PAS domain-containing protein [K07636; EC 2.7.13.3]
* H7849_09880: HAMP domain-containing protein [K07636; EC 2.7.13.3]
* H7849_10410: response regulator transcription factor [K07658]
* H7849_16645: response regulator transcription factor [K07658]
* H7849_09465: response regulator transcription factor [K07658]
* pstS (H7849_12560): phosphate ABC transporter substrate-binding protein PstS [K02040]
* pstS (H7849_00480): phosphate ABC transporter substrate-binding protein PstS [K02040]
* pstS (H7849_06460): phosphate ABC transporter substrate-binding protein PstS [K02040]
* H7849_02885: response regulator transcription factor [K07660]
* H7849_01525: HAMP domain-containing protein [K07640; EC 2.7.13.3]
* H7849_01520: response regulator transcription factor [K07662]
* H7849_10315: trypsin-like peptidase domain-containing protein [K04771; EC 3.4.21.107]
* H7849_10475: Do family serine endopeptidase [K04771; EC 3.4.21.107]
* H7849_22720: PDZ domain-containing protein [K04771; EC 3.4.21.107]
* H7849_09065: trypsin-like peptidase domain-containing protein [K04771; EC 3.4.21.107]
* H7849_06380: efflux RND transporter periplasmic adaptor subunit [K07799]
* H7849_06385: efflux RND transporter permease subunit [K07788]
* H7849_06390: multidrug efflux RND transporter permease subunit [K07789]
* H7849_00570: heavy metal sensor histidine kinase [K07644; EC 2.7.13.3]
* H7849_00575: heavy metal response regulator transcription factor [K07665]
* H7849_17340: efflux RND transporter periplasmic adaptor subunit [K07798]
* H7849_17335: efflux RND transporter permease subunit [K07787]
* H7849_11510: flagellin [K02406]
* H7849_09755: FliA/WhiG family RNA polymerase sigma factor [K02405]
* H7849_11520: flagellar motor protein [K02556]
* H7849_11535: DUF4118 domain-containing protein [K07646; EC 2.7.13.3]
* H7849_14090: universal stress protein [K07646; EC 2.7.13.3]
* H7849_11540: response regulator transcription factor [K07667]
* kdpA (H7849_11550): potassium-transporting ATPase subunit KdpA [K01546]
* kdpB (H7849_11555): potassium-transporting ATPase subunit KdpB [K01547; EC 7.2.2.6]
* kdpC (H7849_11560): potassium-transporting ATPase subunit KdpC [K01548]
* H7849_13845: COX15/CtaA family protein [K02259; EC 1.17.99.9]
* dnaA (H7849_21410): chromosomal replication initiator protein DnaA [K02313]
* H7849_06160: NAD-dependent malic enzyme [K00027; EC 1.1.1.38]
* H7849_05985: UDP-glucose/GDP-mannose dehydrogenase family protein [K00066; EC 1.1.1.132]
* H7849_06085: sensor histidine kinase [K07778; EC 2.7.13.3]
* H7849_06080: response regulator transcription factor [K07693]
* H7849_02515: Flp family type IVb pilin [K02651]
* H7849_02520: Flp family type IVb pilin [K02651]
* cpaB (H7849_02500): Flp pilus assembly protein CpaB [K02279]
* H7849_02505: pilus assembly protein N-terminal domain-containing protein [K02280]
* H7849_02465: AAA family ATPase [K02282]
* H7849_02470: CpaF family protein [K02283; EC 7.4.2.8]
* H7849_02475: type II secretion system F family protein [K12510]
* H7849_02480: type II secretion system F family protein [K12511]
* H7849_03840: HD domain-containing protein [K00990; EC 2.7.7.59]
* H7849_03845: P-II family nitrogen regulator [K04751]
* H7849_06845: glutamine synthetase [K01915; EC 6.3.1.2]
* H7849_00145: HAMP domain-containing protein [K13598; EC 2.7.13.3]
* H7849_00140: sigma-54-dependent Fis family transcriptional regulator [K13599]
* H7849_13415: sigma-54-dependent Fis family transcriptional regulator [K02584]
* H7849_00010: acetyl-CoA C-acetyltransferase [K00626; EC 2.3.1.9]
* H7849_10570: RNA polymerase sigma-54 factor [K03092]
* H7849_14190: prepilin-type N-terminal cleavage/methylation domain-containing protein [K02650]
* H7849_13200: hydrogenase expression protein HypE [K06282; EC 1.12.99.6]
* H7849_13215: hydrogenase expression protein HypE [K06282; EC 1.12.99.6]
* H7849_13220: nickel-dependent hydrogenase large subunit [K06281; EC 1.12.99.6]
* H7849_04850: protein-glutamate O-methyltransferase CheR [K00575; EC 2.1.1.80]
* H7849_06040: hypothetical protein [K00575; EC 2.1.1.80]
* H7849_17415: PAS domain-containing protein [K13924; EC 2.1.1.80, 3.1.1.61]
* H7849_22090: PAS domain-containing protein [K13924; EC 2.1.1.80, 3.1.1.61]
* H7849_11055: methyl-accepting chemotaxis protein [K03406]
* H7849_04835: chemotaxis protein CheW [K03408]
* H7849_04830: chemotaxis protein CheA [K03407; EC 2.7.13.3]
* H7849_04840: response regulator [K03413]
* H7849_09735: response regulator [K03413]
* H7849_17425: chemotaxis protein CheB [K03412; EC 3.1.1.61, 3.5.1.44]
* H7849_04845: chemotaxis response regulator protein-glutamate methylesterase [K03412; EC 3.1.1.61, 3.5.1.44]
* H7849_13480: PAS domain S-box protein [K14986; EC 2.7.13.3]
* H7849_20130: Crp/Fnr family transcriptional regulator [K10914]
* glsA (H7849_18860): glutaminase A [K01425; EC 3.5.1.2]
* H7849_24045: cytochrome b N-terminal domain-containing protein [K00412]
* H7849_11285: c-type cytochrome [K08738]
* H7849_16015: c-type cytochrome [K08738]
* H7849_11305: c-type cytochrome [K00406]
* H7849_14595: c-type cytochrome [K00406]
* H7849_01260: cytochrome c [K00406]
* H7849_10160: cytochrome ubiquinol oxidase subunit I [K00425; EC 7.1.1.7]
* cydB (H7849_10155): cytochrome d ubiquinol oxidase subunit II [K00426; EC 7.1.1.7]
* H7849_12415: TolC family protein [K12340]
* H7849_08100: TolC family protein [K12340]
* H7849_09005: TolC family protein [K12340]
* H7849_16730: SLBB domain-containing protein [K01991]
* H7849_25220: polysaccharide biosynthesis/export family protein [K01991]
* H7849_01385: SLBB domain-containing protein [K01991]
* H7849_05520: polysaccharide biosynthesis/export family protein [K01991]
* H7849_05880: polysaccharide biosynthesis/export family protein [K01991]
* H7849_07815: polysaccharide biosynthesis/export family protein [K01991]
* H7849_20040: glycoside hydrolase family 9 protein [K01179; EC 3.2.1.4]
* H7849_25495: cellulase family glycosylhydrolase [K01179; EC 3.2.1.4]
* flgM (H7849_09695): flagellar biosynthesis anti-sigma factor FlgM [K02398]
